One subsystem of EMBL GEMs Hymenobacter glacialis CCM 8648, a genome-scale metabolic model of Hymenobacter glacialis CCM 8648: 45 reactions and 16 genes.
The model file names no subsystems; reactions are grouped by the subsystem or pathway that their identifiers have in BiGG, VMH, KEGG or MetaCyc, so a group may be only a fragment of its pathway.

- Phosphoenolpyruvate [cytosol] + N-Acetyl-D-glucosamine [extracellular space] -> N-Acetyl-D-glucosamine 6-phosphate [cytosol] + Pyruvate [cytosol]. N-Acetyl-D-glucosamine transport via PEP:Pyr PTS, no gene assigned.
- ATP [cytosol] + H2O [cytosol] + R Acetoin [extracellular space] -> ADP [cytosol] + H+ [cytosol] + Phosphate [cytosol] + R Acetoin [cytosol]. Acetoin transport via ABC system, no gene assigned.
- Adenosine [extracellular space] + H+ [extracellular space] -> Adenosine [cytosol] + H+ [cytosol]. Adenosine transport in via proton symport, encoded by WP_070734591.1.
- L-Aspartate [extracellular space] + H+ [extracellular space] <-> L-Aspartate [cytosol] + H+ [cytosol]. L aspartate reversible transport via proton symport, encoded by WP_070734791.1.
- Beta-Alanine [extracellular space] + H+ [extracellular space] -> Beta-Alanine [cytosol] + H+ [cytosol]. Beta Alanine transport in via proton symport, no gene assigned.
- ATP [cytosol] + Cadmium [cytosol] + H2O [cytosol] -> ADP [cytosol] + H+ [cytosol] + Phosphate [cytosol] + Cadmium [extracellular space]. Cadmium transport out via ABC system (EC 3.6.3.46), encoded by WP_070733762.1.
- Cadmium [cytosol] + H+ [extracellular space] + Potassium [extracellular space] -> H+ [cytosol] + Potassium [cytosol] + Cadmium [extracellular space]. Cadminum transport out via antiport, encoded by WP_070735179.1.
- Phosphoenolpyruvate [cytosol] + Cellobiose [extracellular space] -> Pyruvate [periplasm] + 6pgg c [cytosol]. Cellobiose transport via PEP:Pyr PTS, no gene assigned.
- H+ [extracellular space] + L-Citrulline [extracellular space] <-> L-Citrulline [cytosol] + H+ [cytosol]. Citrulline reversible transport via proton symport, no gene assigned.
- Co2+ [cytosol] <-> Co2+ [extracellular space]. Cobalt (Co+2) transport via diffusion (extracellular to cytoplasm), encoded by WP_083320765.1.
- ATP [cytosol] + Cu2+ [cytosol] + H2O [cytosol] -> ADP [cytosol] + H+ [cytosol] + Phosphate [cytosol] + Cu2+ [extracellular space]. Copper export via ATPase (EC 3.6.3.4), encoded by WP_070733712.1.
- Cytidine [extracellular space] + H+ [extracellular space] -> Cytidine [cytosol] + H+ [cytosol]. Cytidine transport in via proton symport, encoded by WP_070734591.1.
- H+ [extracellular space] + Diacetyl [cytosol] -> H+ [cytosol] + Diacetyl [extracellular space]. Diacetyl transport out via proton antiport, no gene assigned.
- ATP [cytosol] + H2O [cytosol] + Fe2+ [extracellular space] -> ADP [cytosol] + Fe2+ [cytosol] + H+ [cytosol] + Phosphate [cytosol]. Iron (II) transport via ABC system, encoded by WP_083320881.1.
- ATP [cytosol] + H2O [cytosol] + 2 Citrate [extracellular space] + Fe3+ [extracellular space] -> ADP [cytosol] + 2 Citrate [cytosol] + Fe3+ [cytosol] + H+ [cytosol] + Phosphate [cytosol]. Iron  III  dicitrate transport via ABC system, encoded by WP_070733895.1.
- Fumarate [extracellular space] + H+ [extracellular space] <-> Fumarate [cytosol] + H+ [cytosol]. Fumarate reversible transport via symport, encoded by WP_083320912.1.
- D-Galactonate [extracellular space] + H+ [extracellular space] <-> D-Galactonate [cytosol] + H+ [cytosol]. D-galactonate transport via proton symport, reversible, encoded by WP_070732044.1.
- D-Galactose [extracellular space] + H+ [extracellular space] -> D-Galactose [cytosol] + H+ [cytosol]. D galactose transport in via proton symport, encoded by WP_083320683.1.
- ATP [cytosol] + H2O [cytosol] + Beta-1,3/1,4-glucan (Barley, n=6, Glc beta1->3,4 Glc) [extracellular space] -> ADP [cytosol] + H+ [cytosol] + Phosphate [cytosol] + Beta-1,3/1,4-glucan (Barley, n=6, Glc beta1->3,4 Glc) [cytosol]. Glucan transport via ATP transporter, no gene assigned.
- ATP [cytosol] + H2O [cytosol] + Beta-1,3/1,4-glucan (Barley, n=4, Glc beta1->3,4 Glc) [extracellular space] -> ADP [cytosol] + H+ [cytosol] + Phosphate [cytosol] + Beta-1,3/1,4-glucan (Barley, n=4, Glc beta1->3,4 Glc) [cytosol]. Glucan transport via ATP transporter, no gene assigned.
- L-Glutamate [extracellular space] + H+ [extracellular space] <-> L-Glutamate [cytosol] + H+ [cytosol]. L glutamate transport via proton symport  reversible, encoded by WP_070734791.1.
- L-Glutamate [extracellular space] + Sodium [extracellular space] -> L-Glutamate [cytosol] + Sodium [cytosol]. Na+/glutamate symport, encoded by WP_070734791.1.
- ATP [cytosol] + H2O [cytosol] + Hexanesulfonate [extracellular space] -> ADP [cytosol] + H+ [cytosol] + Phosphate [cytosol] + Hexanesulfonate [cytosol]. Hexanesulfonate transport via ABC system, no gene assigned.
- Indole 3 acetaldehyde [cytosol] <-> Indole 3 acetaldehyde [extracellular space]. Indoleacetaldehyde transport  extracellular, no gene assigned.
- H+ [extracellular space] + Inosine [extracellular space] -> H+ [cytosol] + Inosine [cytosol]. Inosine transport in via proton symport, encoded by WP_070734591.1.
- Potassium [extracellular space] -> Potassium [cytosol]. Potassium transport via uniport (facilitated diffusion), encoded by WP_070732233.1.
- Phosphoenolpyruvate [cytosol] + Lactose [extracellular space] -> Pyruvate [cytosol] + Lactose-6-phosphate [cytosol]. Lactose transport via PEP:Pyr PTS, no gene assigned.
- L-Leucine [periplasm] + Sodium [periplasm] <-> L-Leucine [cytosol] + Sodium [cytosol]. L-leucine transport in via sodium symport, no gene assigned.
- H+ [extracellular space] + L-Malate [extracellular space] <-> H+ [cytosol] + L-Malate [cytosol]. L malate reversible transport via proton symport, encoded by WP_083320912.1.
- ATP [cytosol] + H2O [cytosol] + Maltoheptaose [extracellular space] -> ADP [cytosol] + H+ [cytosol] + Maltoheptaose [cytosol] + Phosphate [cytosol]. MALTHPabc, no gene assigned.
- ATP [cytosol] + H2O [cytosol] + Maltohexaose [extracellular space] -> ADP [cytosol] + H+ [cytosol] + Maltohexaose [cytosol] + Phosphate [cytosol]. Maltohexaose transport via ABC system, no gene assigned.
- Magnesium [extracellular space] -> Magnesium [cytosol]. Magnesium transport in/out via permease (no H+), encoded by WP_070734063.1 or WP_083320765.1.
- H+ [extracellular space] + Mn2+ [extracellular space] -> H+ [cytosol] + Mn2+ [cytosol]. Manganese transport in via proton symport, encoded by WP_070735190.1.
- Sodium [cytosol] + 2 H+ [extracellular space] -> 2 H+ [cytosol] + Sodium [extracellular space]. Sodium proton antiporter (H:NA is 2), encoded by WP_083321061.1.
- ATP [cytosol] + H2O [cytosol] + Nickel [extracellular space] -> ADP [cytosol] + H+ [cytosol] + Nickel [cytosol] + Phosphate [cytosol]. Nickel transport via ABC system (EC 3.6.3.24), no gene assigned.
- H+ [periplasm] + Octadecanoate (n-C18:0) [periplasm] -> H+ [cytosol] + Octadecanoate (n-C18:0) [cytosol]. Octadecanoate transport via proton symport, no gene assigned.
- H+ [periplasm] + Octadecenoate (n-C18:1) [periplasm] -> H+ [cytosol] + Octadecenoate (n-C18:1) [cytosol]. Octadecenoate transport via proton symport, no gene assigned.
- Phthiocerol dimycocerosate A (Mtb) [cytosol] -> Phthiocerol dimycocerosate A (Mtb) [extracellular space]. Pdima translocase, no gene assigned.
- H+ [extracellular space] + Sulfate [extracellular space] -> H+ [cytosol] + Sulfate [cytosol]. Sulfate transport in via proton symport, encoded by WP_070732037.1.
- ATP [cytosol] + H2O [cytosol] + Spermidine [extracellular space] -> ADP [cytosol] + H+ [cytosol] + Phosphate [cytosol] + Spermidine [cytosol]. Spermidine transport via ABC system (EC 3.6.3.31), no gene assigned.
- Sulfur [extracellular space] <-> Sulfur [cytosol]. Sulfur diffusion, spontaneous (no gene).
- H+ [extracellular space] + Thymidine [extracellular space] -> H+ [cytosol] + Thymidine [cytosol]. Thymidine transport in via proton symport, encoded by WP_070734591.1.
- H+ [extracellular space] + Thymine [extracellular space] <-> H+ [cytosol] + Thymine [cytosol]. Thymine transport inout via proton symport, no gene assigned.
- H+ [extracellular space] + Urate [extracellular space] <-> H+ [cytosol] + Urate [cytosol]. Urate permease, no gene assigned.
- Zinc [cytosol] + H+ [extracellular space] + Potassium [extracellular space] -> H+ [cytosol] + Potassium [cytosol] + Zinc [extracellular space]. Zinc transport out via antiport, encoded by WP_070735179.1.

Genes: WP_070734591.1, WP_070734791.1, WP_070733762.1, WP_070735179.1, WP_083320765.1, WP_070733712.1, WP_083320881.1, WP_070733895.1, WP_083320912.1, WP_070732044.1, WP_083320683.1, WP_070732233.1, WP_070734063.1, WP_070735190.1, WP_083321061.1, WP_070732037.1

Subsystem: Transport